Organism: Olea europaea
Source: MapMan bin assignment (PLAZA 5.0)

Genes assigned to this bin (1):
- Oeu005459.1

MapMan bin: Photosynthesis > photophosphorylation > photosystem II > photosynthetic acclimation > non-photochemical quenching (NPQ) > qH-type antenna quenching > NPQ-regulatory lipocalin (LCNP)
Identifier: 1.1.1.5.3.2.1
Parent bin: Photosynthesis > photophosphorylation > photosystem II > photosynthetic acclimation > non-photochemical quenching (NPQ) > qH-type antenna quenching
